Solute transport > primary active transport > V-type ATPase complex > assembly factor (VMA21)
Zea mays, MapMan bin assignment (MapMan store resource 537)

Identifier: 24.1.1.3
Parent bin: Solute transport > primary active transport > V-type ATPase complex

Genes assigned to this bin (2):
- LOC100276400 (Vacuolar ATPase assembly integral membrane protein VMA21-like domain)
- LOC100278829 (Vacuolar ATPase assembly integral membrane protein VMA21-like domain)
